A KEGG organism pathway
Organism: Candidatus Methylopumilus rimovensis (Prokaryotes > Bacteria > Betaproteobacteria > Methylopumilus)
Projected from a reference pathway through KEGG orthologs, so not all of it need apply to this organism.
Only part of this genome's gene assignments is listed here.

Reactions
  3-Hydroxyaminophenol <=> Aminohydroquinone (R06988, EC 5.4.4.3). Catalysed by 3-(hydroxyamino)phenol mutase: glnA (FIT61_00870).
  3-Hydroxyaminophenol <=> 4-Aminocatechol (R09284, EC 5.4.4.3). Catalysed by 3-(hydroxyamino)phenol mutase: glnA.

This pathway is Aminobenzoate degradation - Candidatus Methylopumilus rimovensis.
KEGG pathway mrk00627
Class: Metabolism > Xenobiotics biodegradation and metabolism
